# Zpz_sc00060.1.g00440.1.sm.mk targets (part 4 of 5)

Organism: Zoysia pacifica
Source: PlantRegMap
Method: promoter motif matches that lie in conserved elements or pass the FunTFBS conservation filter

Targets with a motif in a conserved element, continued:
Zpz_sc00724.1.g00050.1.sm.mkhc, Zpz_sc00015.1.g00100.1.am.mkhc, Zpz_sc03640.1.g00040.1.sm.mk, Zpz_sc01747.1.g00010.1.am.mk, Zpz_sc03089.1.g00030.1.am.mk, Zpz_sc00244.1.g00220.1.am.mk, Zpz_sc00844.1.g00240.1.sm.mkhc, Zpz_sc00146.1.g00510.1.am.mkhc, Zpz_sc03732.1.g00040.1.am.mk, Zpz_sc00521.1.g00250.1.am.mk, Zpz_sc00048.1.g00210.1.am.mk, Zpz_sc00350.1.g00100.1.sm.mk, Zpz_sc01455.1.g00040.1.sm.mk, Zpz_sc00829.1.g00110.1.sm.mkhc, Zpz_sc00003.1.g00190.1.am.mk, Zpz_sc00725.1.g00120.1.sm.mkhc, Zpz_sc00466.1.g00180.1.sm.mkhc, Zpz_sc01006.1.g00100.1.sm.mkhc, Zpz_sc01930.1.g00040.1.sm.mk, Zpz_sc03211.1.g00060.1.sm.mkhc, Zpz_sc01555.1.g00090.1.am.mk, Zpz_sc03118.1.g00050.1.sm.mk, Zpz_sc00652.1.g00300.1.am.mk, Zpz_sc02588.1.g00030.1.am.mk, Zpz_sc00206.1.g00130.1.am.mk,
Zpz_sc02257.1.g00090.1.sm.mk, Zpz_sc00636.1.g00070.1.sm.mk, Zpz_sc03783.1.g00070.1.sm.mk, Zpz_sc01525.1.g00170.1.sm.mkhc, Zpz_sc02003.1.g00120.1.sm.mkhc, Zpz_sc01184.1.g00070.1.sm.mk, Zpz_sc00986.1.g00210.1.sm.mkhc, Zpz_sc00550.1.g00160.1.sm.mk, Zpz_sc02219.1.g00040.1.sm.mkhc, Zpz_sc00426.1.g00200.1.sm.mkhc, Zpz_sc03162.1.g00030.1.sm.mkhc, Zpz_sc02190.1.g00120.1.sm.mkhc, Zpz_sc00602.1.g00020.1.sm.mkhc, Zpz_sc00304.1.g00080.1.sm.mk, Zpz_sc01548.1.g00060.1.sm.mk, Zpz_sc02386.1.g00020.1.sm.mkhc, Zpz_sc02229.1.g00130.1.sm.mkhc, Zpz_sc00471.1.g00340.1.sm.mkhc, Zpz_sc00362.1.g00020.1.am.mk, Zpz_sc01080.1.g00250.1.am.mk, Zpz_sc02913.1.g00060.1.am.mk, Zpz_sc00122.1.g00180.1.am.mk, Zpz_sc00001.1.g00190.1.am.mkhc, Zpz_sc04223.1.g00020.1.sm.mk, Zpz_sc00350.1.g00200.1.am.mk,
Zpz_sc00802.1.g00160.1.am.mkhc, Zpz_sc00673.1.g00110.1.sm.mkhc, Zpz_sc01056.1.g00050.1.sm.mkhc, Zpz_sc00026.1.g00810.1.sm.mk, Zpz_sc00687.1.g00310.1.sm.mk, Zpz_sc03089.1.g00010.1.sm.mkhc, Zpz_sc00148.1.g00680.1.sm.mk, Zpz_sc03199.1.g00100.1.sm.mkhc, Zpz_sc00289.1.g00070.1.sm.mkhc, Zpz_sc00894.1.g00190.1.sm.mk, Zpz_sc00029.1.g00820.1.sm.mk, Zpz_sc00865.1.g00080.1.sm.mkhc, Zpz_sc02862.1.g00020.1.sm.mk, Zpz_sc00485.1.g00280.1.sm.mk, Zpz_sc02013.1.g00140.1.es.mkhc, Zpz_sc00409.1.g00020.1.sm.mkhc, Zpz_sc02934.1.g00030.1.sm.mk, Zpz_sc00947.1.g00120.1.am.mkhc, Zpz_sc04041.1.g00040.1.am.mk, Zpz_sc00196.1.g00250.1.sm.mk, Zpz_sc00287.1.g00200.1.sm.mkhc, Zpz_sc00021.1.g00310.1.sm.mkhc, Zpz_sc00103.1.g00380.1.am.mk, Zpz_sc00867.1.g00160.1.sm.mkhc, Zpz_sc00264.1.g00370.1.sm.mkhc,
Zpz_sc00024.1.g00700.1.am.mk, Zpz_sc00541.1.g00100.1.sm.mkhc, Zpz_sc00580.1.g00160.1.am.mkhc, Zpz_sc00115.1.g00310.1.sm.mkhc, Zpz_sc00712.1.g00150.1.sm.mkhc, Zpz_sc03083.1.g00050.1.sm.mk, Zpz_sc00859.1.g00170.1.sm.mkhc, Zpz_sc00155.1.g00500.1.am.mk, Zpz_sc01266.1.g00270.1.sm.mkhc, Zpz_sc00746.1.g00130.1.sm.mkhc, Zpz_sc05112.1.g00010.1.am.mk, Zpz_sc00499.1.g00250.1.am.mkhc, Zpz_sc01408.1.g00090.1.am.mk, Zpz_sc00907.1.g00270.1.sm.mk, Zpz_sc00384.1.g00200.1.sm.mkhc, Zpz_sc01543.1.g00050.1.sm.mk, Zpz_sc00346.1.g00350.1.sm.mk, Zpz_sc02712.1.g00100.1.am.mk, Zpz_sc00339.1.g00120.1.sm.mkhc, Zpz_sc00529.1.g00190.1.sm.mkhc, Zpz_sc04318.1.g00010.1.sm.mk, Zpz_sc04521.1.g00020.1.am.mk, Zpz_sc00533.1.g00240.1.sm.mkhc, Zpz_sc01894.1.g00020.1.sm.mk, Zpz_sc02958.1.g00080.1.sm.mk,
Zpz_sc00878.1.g00280.1.es.mkhc, Zpz_sc00157.1.g00510.1.am.mk, Zpz_sc01610.1.g00140.1.am.mkhc, Zpz_sc00091.1.g00280.1.sm.mk, Zpz_sc00656.1.g00050.1.sm.mk, Zpz_sc01057.1.g00110.1.am.mk, Zpz_sc00037.1.g00270.1.sm.mk, Zpz_sc02902.1.g00030.1.am.mk, Zpz_sc00033.1.g00120.1.am.mk, Zpz_sc00056.1.g00270.1.sm.mk, Zpz_sc00467.1.g00060.1.am.mk, Zpz_sc01577.1.g00090.1.am.mkhc, Zpz_sc00670.1.g00240.1.sm.mkhc, Zpz_sc00620.1.g00020.1.am.mk, Zpz_sc00923.1.g00190.1.am.mk, Zpz_sc01372.1.g00160.1.sm.mkhc, Zpz_sc03662.1.g00030.1.sm.mkhc, Zpz_sc00117.1.g00160.1.am.mk, Zpz_sc00491.1.g00330.1.sm.mkhc, Zpz_sc00137.1.g00410.1.am.mk, Zpz_sc00145.1.g00390.1.am.mk, Zpz_sc02693.1.g00100.1.sm.mk, Zpz_sc00680.1.g00160.1.sm.mkhc, Zpz_sc00297.1.g00160.1.sm.mk, Zpz_sc00007.1.g01730.1.sm.mkhc,
Zpz_sc00858.1.g00180.1.am.mkhc, Zpz_sc00557.1.g00040.1.sm.mk, Zpz_sc01324.1.g00150.1.am.mk, Zpz_sc03054.1.g00050.1.am.mk, Zpz_sc00361.1.g00230.1.am.mk, Zpz_sc00919.1.g00050.1.sm.mkhc, Zpz_sc00358.1.g00430.1.sm.mkhc, Zpz_sc00026.1.g00500.1.am.mkhc, Zpz_sc01870.1.g00040.1.sm.mkhc, Zpz_sc03061.1.g00060.1.sm.mkhc, Zpz_sc04861.1.g00010.1.am.mkhc, Zpz_sc01260.1.g00080.1.sm.mk, Zpz_sc00717.1.g00060.1.sm.mkhc, Zpz_sc00554.1.g00230.1.am.mk, Zpz_sc03944.1.g00070.1.sm.mkhc, Zpz_sc00001.1.g02970.1.sm.mkhc, Zpz_sc04796.1.g00040.1.am.mk, Zpz_sc00034.1.g00280.1.sm.mkhc, Zpz_sc00091.1.g00660.1.sm.mk, Zpz_sc00385.1.g00350.1.sm.mk, Zpz_sc00470.1.g00210.1.sm.mkhc, Zpz_sc00419.1.g00300.1.am.mk, Zpz_sc00209.1.g00280.1.sm.mkhc, Zpz_sc00016.1.g00270.1.sm.mk, Zpz_sc02929.1.g00030.1.sm.mk,
Zpz_sc00029.1.g00930.1.am.mk, Zpz_sc01166.1.g00090.1.sm.mk, Zpz_sc00361.1.g00350.1.sm.mkhc, Zpz_sc00297.1.g00190.1.sm.mk, Zpz_sc01162.1.g00150.1.am.mkhc, Zpz_sc03304.1.g00040.1.am.mk, Zpz_sc01218.1.g00130.1.am.mk, Zpz_sc00838.1.g00320.1.sm.mkhc, Zpz_sc02826.1.g00060.1.sm.mk, Zpz_sc02012.1.g00150.1.sm.mk, Zpz_sc00382.1.g00070.1.sm.mkhc, Zpz_sc01249.1.g00010.1.am.mk, Zpz_sc00976.1.g00030.1.am.mk, Zpz_sc02417.1.g00050.1.sm.mk, Zpz_sc00146.1.g00370.1.sm.mk, Zpz_sc03283.1.g00020.1.sm.mkhc, Zpz_sc00284.1.g00250.1.sm.mkhc, Zpz_sc00060.1.g00720.1.am.mk, Zpz_sc03202.1.g00060.1.sm.mkhc, Zpz_sc02647.1.g00110.1.sm.mkhc, Zpz_sc02964.1.g00030.1.sm.mkhc, Zpz_sc00105.1.g00080.1.sm.mkhc, Zpz_sc01871.1.g00040.1.sm.mk, Zpz_sc00942.1.g00120.1.am.mk, Zpz_sc01074.1.g00150.1.sm.mkhc,
Zpz_sc00278.1.g00190.1.am.mkhc, Zpz_sc03555.1.g00080.1.sm.mk, Zpz_sc00142.1.g00550.1.sm.mkhc, Zpz_sc03987.1.g00040.1.am.mk, Zpz_sc00775.1.g00160.1.sm.mkhc, Zpz_sc03161.1.g00070.1.sm.mk, Zpz_sc00280.1.g00040.1.am.mk, Zpz_sc03705.1.g00020.1.sm.mkhc, Zpz_sc02806.1.g00070.1.am.mk, Zpz_sc01212.1.g00080.1.am.mk, Zpz_sc00459.1.g00040.1.sm.mkhc, Zpz_sc02882.1.g00030.1.sm.mk, Zpz_sc04905.1.g00050.1.am.mk, Zpz_sc00472.1.g00060.1.am.mkhc, Zpz_sc01379.1.g00140.1.sm.mkhc, Zpz_sc01591.1.g00140.1.sm.mk, Zpz_sc00232.1.g00140.1.sm.mk, Zpz_sc00008.1.g00150.1.sm.mk, Zpz_sc00418.1.g00120.1.sm.mk, Zpz_sc01256.1.g00100.1.sm.mkhc, Zpz_sc00015.1.g00360.1.sm.mk, Zpz_sc02405.1.g00150.1.sm.mk, Zpz_sc00371.1.g00410.1.sm.mkhc, Zpz_sc00580.1.g00270.1.sm.mk, Zpz_sc00246.1.g00530.1.am.mk,
Zpz_sc01990.1.g00020.1.am.mk, Zpz_sc01534.1.g00080.1.sm.mkhc, Zpz_sc01245.1.g00140.1.sm.mkhc, Zpz_sc01397.1.g00220.1.sm.mkhc, Zpz_sc01070.1.g00120.1.sm.mk, Zpz_sc00036.1.g00120.1.sm.mkhc, Zpz_sc02354.1.g00010.1.am.mk, Zpz_sc01655.1.g00100.1.am.mk, Zpz_sc00840.1.g00120.1.am.mk, Zpz_sc00286.1.g00340.1.am.mk, Zpz_sc00940.1.g00100.1.sm.mkhc, Zpz_sc01516.1.g00220.1.am.mk, Zpz_sc00782.1.g00050.1.sm.mk, Zpz_sc03284.1.g00010.1.sm.mk, Zpz_sc01511.1.g00150.1.sm.mkhc, Zpz_sc00760.1.g00110.1.sm.mkhc, Zpz_sc03273.1.g00030.1.sm.mkhc, Zpz_sc00606.1.g00020.1.sm.mkhc, Zpz_sc00831.1.g00060.1.sm.mkhc, Zpz_sc01410.1.g00110.1.sm.mkhc, Zpz_sc00119.1.g00430.1.sm.mkhc, Zpz_sc00020.1.g00970.1.sm.mkhc, Zpz_sc01680.1.g00060.1.am.mk, Zpz_sc04309.1.g00010.1.am.mk, Zpz_sc02192.1.g00010.1.sm.mkhc,
Zpz_sc02690.1.g00040.1.sm.mk, Zpz_sc01067.1.g00280.1.am.mk, Zpz_sc01373.1.g00200.1.sm.mkhc, Zpz_sc00080.1.g00220.1.am.mkhc, Zpz_sc01441.1.g00080.1.sm.mkhc, Zpz_sc00419.1.g00010.1.am.mk, Zpz_sc01201.1.g00120.1.sm.mkhc, Zpz_sc01443.1.g00130.1.sm.mk, Zpz_sc03016.1.g00040.1.am.mk, Zpz_sc00316.1.g00160.1.am.mkhc, Zpz_sc00187.1.g00650.1.am.mk, Zpz_sc00684.1.g00030.1.am.mk, Zpz_sc00554.1.g00140.1.am.mk, Zpz_sc00018.1.g00800.1.am.mk, Zpz_sc04189.1.g00050.1.sm.mkhc, Zpz_sc00722.1.g00090.1.sm.mkhc, Zpz_sc01161.1.g00160.1.sm.mkhc, Zpz_sc02012.1.g00110.1.sm.mkhc, Zpz_sc00169.1.g00110.1.sm.mkhc, Zpz_sc03269.1.g00060.1.sm.mk, Zpz_sc00635.1.g00280.1.sm.mk, Zpz_sc01556.1.g00180.1.am.mk, Zpz_sc00143.1.g00050.1.am.mkhc, Zpz_sc04639.1.g00060.1.am.mkhc, Zpz_sc00877.1.g00070.1.es.mkhc,
Zpz_sc00889.1.g00150.1.sm.mkhc, Zpz_sc00035.1.g00600.1.sm.mk, Zpz_sc00167.1.g00170.1.sm.mk, Zpz_sc02054.1.g00100.1.sm.mk, Zpz_sc00392.1.g00090.1.am.mkhc, Zpz_sc04589.1.g00020.1.am.mk, Zpz_sc00046.1.g00720.1.sm.mkhc, Zpz_sc02651.1.g00020.1.am.mkhc, Zpz_sc01608.1.g00070.1.es.mkhc, Zpz_sc03244.1.g00070.1.am.mk, Zpz_sc01872.1.g00120.1.am.mkhc, Zpz_sc01822.1.g00080.1.sm.mkhc, Zpz_sc00631.1.g00270.1.es.mkhc, Zpz_sc00375.1.g00430.1.sm.mkhc, Zpz_sc04949.1.g00020.1.sm.mk, Zpz_sc00794.1.g00230.1.am.mk, Zpz_sc00090.1.g00450.1.sm.mk, Zpz_sc01775.1.g00080.1.am.mkhc, Zpz_sc00101.1.g00010.1.sm.mkhc, Zpz_sc00039.1.g00950.1.am.mkhc, Zpz_sc00001.1.g02560.1.am.mkhc, Zpz_sc00533.1.g00150.1.sm.mk, Zpz_sc02394.1.g00050.1.sm.mkhc, Zpz_sc00054.1.g00110.1.sm.mkhc, Zpz_sc03028.1.g00080.1.am.mkhc,
Zpz_sc00443.1.g00350.1.am.mk, Zpz_sc03694.1.g00030.1.sm.mkhc, Zpz_sc04052.1.g00010.1.am.mk, Zpz_sc01747.1.g00020.1.am.mk, Zpz_sc00915.1.g00010.1.am.mk, Zpz_sc02898.1.g00050.1.am.mk, Zpz_sc00040.1.g00280.1.am.mk, Zpz_sc01819.1.g00090.1.sm.mk, Zpz_sc00168.1.g00300.1.sm.mkhc, Zpz_sc02958.1.g00060.1.am.mkhc, Zpz_sc04301.1.g00060.1.sm.mk, Zpz_sc00491.1.g00210.1.am.mk, Zpz_sc01260.1.g00010.1.am.mk, Zpz_sc03258.1.g00030.1.sm.mkhc, Zpz_sc01844.1.g00030.1.am.mk, Zpz_sc04080.1.g00080.1.sm.mk, Zpz_sc01713.1.g00090.1.am.mk, Zpz_sc00666.1.g00130.1.am.mkhc, Zpz_sc00119.1.g00310.1.sm.mkhc, Zpz_sc00003.1.g00080.1.sm.mk, Zpz_sc05178.1.g00020.1.sm.mkhc, Zpz_sc00393.1.g00090.1.am.mkhc, Zpz_sc00269.1.g00270.1.sm.mkhc, Zpz_sc00890.1.g00150.1.am.mkhc, Zpz_sc00365.1.g00100.1.am.mk,
Zpz_sc00735.1.g00260.1.am.mk, Zpz_sc03217.1.g00020.1.am.mk, Zpz_sc00032.1.g00480.1.sm.mkhc, Zpz_sc00026.1.g00020.1.am.mkhc, Zpz_sc00172.1.g00140.1.am.mk, Zpz_sc00875.1.g00080.1.sm.mk, Zpz_sc02137.1.g00050.1.am.mk, Zpz_sc00282.1.g00270.1.am.mk, Zpz_sc04835.1.g00020.1.sm.mk, Zpz_sc00472.1.g00130.1.sm.mk, Zpz_sc01821.1.g00140.1.sm.mkhc, Zpz_sc00053.1.g00360.1.sm.mkhc, Zpz_sc04020.1.g00060.1.am.mk, Zpz_sc00586.1.g00070.1.sm.mkhc, Zpz_sc00443.1.g00170.1.sm.mkhc, Zpz_sc00026.1.g00510.1.sm.mk, Zpz_sc00924.1.g00150.1.sm.mkhc, Zpz_sc02014.1.g00030.1.am.mkhc, Zpz_sc01119.1.g00030.1.sm.mkhc, Zpz_sc01833.1.g00030.1.am.mk, Zpz_sc00298.1.g00450.1.sm.mk, Zpz_sc01352.1.g00170.1.am.mk, Zpz_sc00532.1.g00100.1.sm.mkhc, Zpz_sc02966.1.g00030.1.es.mkhc, Zpz_sc00080.1.g00260.1.am.mk,
Zpz_sc00859.1.g00060.1.sm.mk, Zpz_sc00278.1.g00320.1.sm.mkhc, Zpz_sc02768.1.g00010.1.sm.mkhc, Zpz_sc01555.1.g00020.1.am.mk, Zpz_sc00556.1.g00300.1.am.mk, Zpz_sc01047.1.g00130.1.sm.mkhc, Zpz_sc04619.1.g00030.1.sm.mk, Zpz_sc02025.1.g00020.1.sm.mkhc, Zpz_sc01413.1.g00080.1.am.mk, Zpz_sc00695.1.g00090.1.sm.mkhc, Zpz_sc00007.1.g01170.1.sm.mk, Zpz_sc01071.1.g00120.1.sm.mkhc, Zpz_sc01159.1.g00170.1.sm.mkhc, Zpz_sc04707.1.g00050.1.am.mk, Zpz_sc02492.1.g00060.1.sm.mkhc, Zpz_sc01396.1.g00070.1.sm.mkhc, Zpz_sc00097.1.g00060.1.sm.mk, Zpz_sc03703.1.g00030.1.sm.mkhc, Zpz_sc00292.1.g00360.1.am.mkhc, Zpz_sc03028.1.g00020.1.sm.mkhc, Zpz_sc00395.1.g00400.1.sm.mkhc, Zpz_sc00167.1.g00250.1.am.mk, Zpz_sc00845.1.g00050.1.sm.mkhc, Zpz_sc00045.1.g00690.1.am.mk, Zpz_sc00289.1.g00320.1.sm.mkhc,
Zpz_sc00627.1.g00020.1.am.mk, Zpz_sc04553.1.g00020.1.am.mk, Zpz_sc00042.1.g00390.1.sm.mk, Zpz_sc01135.1.g00140.1.sm.mk, Zpz_sc00209.1.g00230.1.am.mkhc, Zpz_sc00140.1.g00490.1.am.mkhc, Zpz_sc02758.1.g00040.1.sm.mkhc, Zpz_sc04304.1.g00050.1.sm.mk, Zpz_sc01315.1.g00070.1.sm.mk, Zpz_sc00289.1.g00180.1.sm.mkhc, Zpz_sc00603.1.g00110.1.am.mk, Zpz_sc01202.1.g00140.1.am.mkhc, Zpz_sc03228.1.g00050.1.sm.mk, Zpz_sc01418.1.g00110.1.sm.mkhc, Zpz_sc00146.1.g00100.1.am.mk, Zpz_sc01067.1.g00090.1.es.mkhc, Zpz_sc03580.1.g00040.1.sm.mk, Zpz_sc02221.1.g00060.1.sm.mkhc, Zpz_sc00088.1.g00230.1.sm.mkhc, Zpz_sc00109.1.g00580.1.am.mkhc, Zpz_sc00020.1.g00550.1.sm.mkhc, Zpz_sc02111.1.g00100.1.am.mk, Zpz_sc00219.1.g00110.1.am.mk, Zpz_sc02747.1.g00060.1.am.mk, Zpz_sc00279.1.g00020.1.sm.mk,
Zpz_sc00915.1.g00140.1.am.mk, Zpz_sc01212.1.g00090.1.am.mk, Zpz_sc00003.1.g01900.1.am.mk, Zpz_sc00113.1.g00520.1.am.mk, Zpz_sc00071.1.g00070.1.sm.mk, Zpz_sc00241.1.g00400.1.sm.mkhc, Zpz_sc00146.1.g00600.1.sm.mk, Zpz_sc00462.1.g00050.1.sm.mkhc, Zpz_sc00809.1.g00110.1.am.mk, Zpz_sc00744.1.g00150.1.am.mk, Zpz_sc00714.1.g00030.1.am.mkhc, Zpz_sc00621.1.g00190.1.sm.mkhc, Zpz_sc01247.1.g00080.1.sm.mkhc, Zpz_sc00095.1.g00740.1.am.mk, Zpz_sc00923.1.g00360.1.sm.mkhc, Zpz_sc01269.1.g00120.1.sm.mkhc, Zpz_sc00143.1.g00250.1.sm.mkhc, Zpz_sc01104.1.g00080.1.am.mk, Zpz_sc00470.1.g00110.1.sm.mkhc, Zpz_sc00792.1.g00050.1.am.mk, Zpz_sc01742.1.g00030.1.am.mk, Zpz_sc01346.1.g00150.1.sm.mkhc, Zpz_sc00243.1.g00040.1.sm.mk, Zpz_sc01921.1.g00080.1.sm.mkhc, Zpz_sc00030.1.g00540.1.am.mk,
Zpz_sc00460.1.g00210.1.sm.mkhc, Zpz_sc02914.1.g00050.1.am.mkhc, Zpz_sc01866.1.g00130.1.sm.mkhc, Zpz_sc02625.1.g00060.1.am.mk, Zpz_sc00724.1.g00040.1.am.mk, Zpz_sc00125.1.g00340.1.sm.mkhc, Zpz_sc01897.1.g00050.1.sm.mk, Zpz_sc00805.1.g00060.1.sm.mkhc, Zpz_sc04358.1.g00030.1.am.mk, Zpz_sc01857.1.g00080.1.sm.mk, Zpz_sc00636.1.g00330.1.am.mk, Zpz_sc02978.1.g00070.1.am.mk, Zpz_sc01882.1.g00050.1.am.mkhc, Zpz_sc00664.1.g00100.1.sm.mkhc, Zpz_sc00084.1.g00330.1.sm.mk, Zpz_sc00695.1.g00130.1.sm.mkhc, Zpz_sc01018.1.g00040.1.sm.mkhc, Zpz_sc00578.1.g00020.1.sm.mk, Zpz_sc00150.1.g00300.1.sm.mkhc, Zpz_sc00472.1.g00220.1.am.mk, Zpz_sc00016.1.g00140.1.sm.mk, Zpz_sc02505.1.g00090.1.sm.mkhc, Zpz_sc03517.1.g00010.1.sm.mkhc, Zpz_sc01479.1.g00020.1.sm.mk, Zpz_sc01680.1.g00140.1.am.mk,
Zpz_sc02963.1.g00040.1.sm.mkhc, Zpz_sc03593.1.g00040.1.am.mk, Zpz_sc01928.1.g00090.1.am.mk, Zpz_sc00239.1.g00370.1.am.mk, Zpz_sc03913.1.g00010.1.sm.mk, Zpz_sc01168.1.g00010.1.sm.mk, Zpz_sc00412.1.g00090.1.sm.mk, Zpz_sc00122.1.g00230.1.am.mk, Zpz_sc05109.1.g00030.1.am.mkhc, Zpz_sc00138.1.g00150.1.sm.mkhc, Zpz_sc02159.1.g00110.1.sm.mk, Zpz_sc00003.1.g01890.1.sm.mk, Zpz_sc00547.1.g00070.1.sm.mkhc, Zpz_sc00110.1.g00660.1.sm.mk, Zpz_sc00200.1.g00440.1.sm.mkhc, Zpz_sc00275.1.g00300.1.sm.mkhc, Zpz_sc02013.1.g00070.1.am.mk, Zpz_sc02977.1.g00040.1.sm.mkhc, Zpz_sc00381.1.g00080.1.sm.mkhc, Zpz_sc02890.1.g00050.1.sm.mk, Zpz_sc00026.1.g00460.1.sm.mkhc, Zpz_sc00130.1.g00270.1.sm.mkhc, Zpz_sc04860.1.g00020.1.sm.mkhc, Zpz_sc01187.1.g00020.1.sm.mk, Zpz_sc00321.1.g00010.1.sm.mkhc,
Zpz_sc03703.1.g00050.1.sm.mkhc, Zpz_sc01811.1.g00110.1.sm.mk, Zpz_sc01712.1.g00080.1.sm.mkhc, Zpz_sc02606.1.g00040.1.am.mk, Zpz_sc02695.1.g00070.1.sm.mkhc, Zpz_sc03260.1.g00010.1.sm.mkhc, Zpz_sc00103.1.g00150.1.sm.mk, Zpz_sc00899.1.g00130.1.am.mk, Zpz_sc04790.1.g00010.1.sm.mkhc, Zpz_sc02617.1.g00080.1.am.mk, Zpz_sc01681.1.g00020.1.sm.mkhc, Zpz_sc04260.1.g00010.1.sm.mk, Zpz_sc01408.1.g00130.1.am.mk, Zpz_sc00047.1.g00350.1.sm.mkhc, Zpz_sc02358.1.g00040.1.am.mk, Zpz_sc02676.1.g00050.1.sm.mkhc, Zpz_sc02371.1.g00020.1.sm.mkhc, Zpz_sc00935.1.g00010.1.am.mk, Zpz_sc02646.1.g00020.1.am.mk, Zpz_sc01837.1.g00010.1.am.mk, Zpz_sc00006.1.g00080.1.sm.mkhc, Zpz_sc02528.1.g00030.1.sm.mkhc, Zpz_sc00206.1.g00390.1.am.mk, Zpz_sc00004.1.g01570.1.sm.mkhc, Zpz_sc02321.1.g00020.1.sm.mkhc,
Zpz_sc00143.1.g00570.1.sm.mkhc, Zpz_sc01339.1.g00120.1.sm.mkhc, Zpz_sc01784.1.g00090.1.sm.mkhc, Zpz_sc00418.1.g00040.1.sm.mkhc, Zpz_sc02197.1.g00080.1.sm.mk, Zpz_sc00466.1.g00120.1.sm.mk, Zpz_sc01483.1.g00210.1.am.mk, Zpz_sc00556.1.g00050.1.sm.mkhc, Zpz_sc00161.1.g00180.1.sm.mkhc, Zpz_sc02202.1.g00060.1.am.mk, Zpz_sc00318.1.g00330.1.am.mkhc, Zpz_sc02108.1.g00050.1.am.mkhc, Zpz_sc03745.1.g00040.1.am.mk, Zpz_sc01466.1.g00120.1.sm.mk, Zpz_sc01559.1.g00240.1.am.mk, Zpz_sc01095.1.g00030.1.sm.mk, Zpz_sc00315.1.g00360.1.sm.mk, Zpz_sc04205.1.g00030.1.am.mkhc, Zpz_sc01701.1.g00060.1.sm.mkhc, Zpz_sc00851.1.g00020.1.am.mk, Zpz_sc01085.1.g00050.1.sm.mkhc, Zpz_sc00146.1.g00580.1.sm.mkhc, Zpz_sc03282.1.g00010.1.am.mk, Zpz_sc01996.1.g00130.1.am.mk, Zpz_sc00315.1.g00370.1.sm.mkhc,
Zpz_sc00675.1.g00200.1.sm.mk, Zpz_sc02036.1.g00040.1.sm.mkhc, Zpz_sc03249.1.g00080.1.sm.mkhc, Zpz_sc00148.1.g00330.1.es.mkhc, Zpz_sc00684.1.g00110.1.es.mkhc, Zpz_sc02057.1.g00090.1.sm.mkhc, Zpz_sc00915.1.g00210.1.sm.mk, Zpz_sc00486.1.g00290.1.sm.mkhc, Zpz_sc02204.1.g00110.1.sm.mkhc, Zpz_sc01711.1.g00040.1.am.mk, Zpz_sc03071.1.g00080.1.sm.mk, Zpz_sc00378.1.g00140.1.am.mk, Zpz_sc00033.1.g00610.1.sm.mk, Zpz_sc00090.1.g00610.1.sm.mkhc, Zpz_sc00032.1.g00690.1.am.mk, Zpz_sc01966.1.g00140.1.sm.mkhc, Zpz_sc00525.1.g00100.1.sm.mkhc, Zpz_sc01536.1.g00010.1.sm.mk, Zpz_sc01547.1.g00190.1.am.mk, Zpz_sc00484.1.g00110.1.sm.mk, Zpz_sc02497.1.g00020.1.sm.mkhc, Zpz_sc02421.1.g00110.1.am.mk, Zpz_sc00527.1.g00170.1.sm.mkhc, Zpz_sc00298.1.g00260.1.am.mk, Zpz_sc00124.1.g00170.1.sm.mk,
Zpz_sc02359.1.g00100.1.sm.mkhc, Zpz_sc00259.1.g00120.1.sm.mkhc, Zpz_sc01192.1.g00130.1.am.mkhc, Zpz_sc00391.1.g00120.1.sm.mkhc, Zpz_sc00707.1.g00150.1.sm.mkhc, Zpz_sc02257.1.g00080.1.sm.mkhc, Zpz_sc00472.1.g00180.1.sm.mkhc, Zpz_sc00412.1.g00300.1.sm.mk, Zpz_sc02666.1.g00050.1.am.mk, Zpz_sc02561.1.g00010.1.am.mk, Zpz_sc02229.1.g00070.1.sm.mk, Zpz_sc00111.1.g00310.1.sm.mk, Zpz_sc00436.1.g00110.1.am.mk, Zpz_sc01377.1.g00100.1.sm.mk, Zpz_sc00629.1.g00130.1.sm.mkhc, Zpz_sc01164.1.g00150.1.sm.mkhc, Zpz_sc02834.1.g00020.1.sm.mkhc, Zpz_sc01008.1.g00050.1.am.mk, Zpz_sc01029.1.g00040.1.sm.mk, Zpz_sc00058.1.g00540.1.sm.mkhc, Zpz_sc00382.1.g00160.1.sm.mk, Zpz_sc05075.1.g00020.1.am.mk, Zpz_sc00891.1.g00180.1.sm.mk, Zpz_sc00187.1.g00090.1.sm.mkhc, Zpz_sc01488.1.g00200.1.am.mk,
Zpz_sc02072.1.g00090.1.sm.mkhc, Zpz_sc02679.1.g00060.1.am.mk, Zpz_sc01602.1.g00050.1.am.mkhc, Zpz_sc00996.1.g00120.1.sm.mk, Zpz_sc00004.1.g00680.1.sm.mkhc, Zpz_sc01269.1.g00140.1.sm.mkhc, Zpz_sc00002.1.g00740.1.am.mk, Zpz_sc00122.1.g00220.1.sm.mkhc, Zpz_sc00496.1.g00020.1.sm.mkhc, Zpz_sc00550.1.g00290.1.sm.mk, Zpz_sc02114.1.g00170.1.sm.mkhc, Zpz_sc01308.1.g00020.1.sm.mkhc, Zpz_sc00017.1.g00340.1.am.mkhc, Zpz_sc02016.1.g00180.1.sm.mkhc, Zpz_sc01454.1.g00140.1.sm.mkhc, Zpz_sc03523.1.g00090.1.sm.mk, Zpz_sc00058.1.g00730.1.am.mk, Zpz_sc03104.1.g00010.1.sm.mkhc, Zpz_sc04193.1.g00010.1.am.mk, Zpz_sc00120.1.g00560.1.sm.mkhc, Zpz_sc02329.1.g00040.1.sm.mkhc, Zpz_sc00181.1.g00450.1.sm.mk, Zpz_sc03295.1.g00010.1.sm.mk, Zpz_sc03608.1.g00070.1.am.mk, Zpz_sc04894.1.g00030.1.am.mk,
Zpz_sc02218.1.g00120.1.sm.mk, Zpz_sc01028.1.g00020.1.sm.mkhc, Zpz_sc02094.1.g00020.1.sm.mkhc, Zpz_sc01539.1.g00160.1.sm.mkhc, Zpz_sc01028.1.g00040.1.sm.mk, Zpz_sc03894.1.g00050.1.sm.mkhc, Zpz_sc02368.1.g00130.1.am.mk, Zpz_sc00012.1.g00620.1.am.mk, Zpz_sc00046.1.g01010.1.sm.mkhc, Zpz_sc00934.1.g00040.1.sm.mk, Zpz_sc02457.1.g00020.1.am.mk, Zpz_sc03885.1.g00040.1.sm.mkhc, Zpz_sc01612.1.g00140.1.es.mkhc, Zpz_sc00016.1.g00950.1.sm.mkhc, Zpz_sc00407.1.g00070.1.am.mk, Zpz_sc01369.1.g00020.1.sm.mk, Zpz_sc00855.1.g00060.1.am.mkhc, Zpz_sc02021.1.g00050.1.sm.mkhc, Zpz_sc02245.1.g00010.1.sm.mkhc, Zpz_sc00389.1.g00240.1.am.mk, Zpz_sc00970.1.g00200.1.am.mk, Zpz_sc00042.1.g00280.1.sm.mk, Zpz_sc01795.1.g00160.1.sm.mk, Zpz_sc01243.1.g00140.1.am.mk, Zpz_sc01310.1.g00130.1.am.mk,
Zpz_sc00102.1.g00170.1.sm.mkhc, Zpz_sc00111.1.g00150.1.am.mk, Zpz_sc00251.1.g00250.1.am.mkhc, Zpz_sc01742.1.g00050.1.sm.mk, Zpz_sc01605.1.g00150.1.am.mk, Zpz_sc00200.1.g00050.1.sm.mkhc, Zpz_sc02988.1.g00030.1.am.mk, Zpz_sc00713.1.g00260.1.am.mk, Zpz_sc00046.1.g00320.1.sm.mk, Zpz_sc00622.1.g00140.1.sm.mk, Zpz_sc01082.1.g00110.1.am.mk, Zpz_sc00127.1.g00050.1.sm.mkhc, Zpz_sc01296.1.g00240.1.es.mkhc, Zpz_sc00650.1.g00260.1.sm.mkhc, Zpz_sc02712.1.g00090.1.sm.mk, Zpz_sc02587.1.g00090.1.sm.mk, Zpz_sc00390.1.g00190.1.sm.mkhc, Zpz_sc00495.1.g00440.1.sm.mkhc, Zpz_sc00194.1.g00460.1.am.mk, Zpz_sc00277.1.g00430.1.sm.mkhc, Zpz_sc00650.1.g00080.1.am.mk, Zpz_sc01032.1.g00230.1.am.mk, Zpz_sc00090.1.g00380.1.sm.mkhc, Zpz_sc01122.1.g00010.1.sm.mkhc, Zpz_sc00465.1.g00210.1.sm.mkhc,
Zpz_sc00042.1.g00020.1.sm.mkhc, Zpz_sc01932.1.g00120.1.sm.mk, Zpz_sc00039.1.g00420.1.sm.mkhc, Zpz_sc02071.1.g00080.1.am.mkhc, Zpz_sc00302.1.g00180.1.sm.mkhc, Zpz_sc04300.1.g00030.1.am.mk, Zpz_sc00465.1.g00200.1.sm.mk, Zpz_sc00906.1.g00020.1.sm.mk, Zpz_sc00658.1.g00190.1.am.mk, Zpz_sc00647.1.g00150.1.am.mk, Zpz_sc00546.1.g00310.1.sm.mk, Zpz_sc00650.1.g00270.1.sm.mk, Zpz_sc01419.1.g00090.1.sm.mk, Zpz_sc01602.1.g00160.1.am.mk, Zpz_sc00036.1.g01100.1.am.mkhc, Zpz_sc01527.1.g00070.1.sm.mkhc, Zpz_sc01413.1.g00110.1.am.mk, Zpz_sc00165.1.g00190.1.sm.mkhc, Zpz_sc01527.1.g00160.1.sm.mkhc, Zpz_sc00533.1.g00110.1.am.mk, Zpz_sc01432.1.g00010.1.sm.mk, Zpz_sc02608.1.g00060.1.sm.mkhc, Zpz_sc00727.1.g00140.1.am.mk, Zpz_sc00013.1.g01280.1.sm.mk, Zpz_sc00097.1.g00630.1.am.mk,
Zpz_sc01596.1.g00070.1.sm.mkhc, Zpz_sc00313.1.g00160.1.sm.mkhc, Zpz_sc00554.1.g00280.1.am.mk, Zpz_sc00300.1.g00260.1.am.mk, Zpz_sc00028.1.g00350.1.am.mk, Zpz_sc00488.1.g00050.1.sm.mk, Zpz_sc02897.1.g00040.1.sm.mkhc, Zpz_sc02276.1.g00040.1.sm.mk, Zpz_sc00196.1.g00340.1.am.mk, Zpz_sc03758.1.g00070.1.sm.mk, Zpz_sc00543.1.g00130.1.am.mk, Zpz_sc00310.1.g00080.1.sm.mk, Zpz_sc00452.1.g00180.1.sm.mkhc, Zpz_sc00434.1.g00270.1.am.mk, Zpz_sc00142.1.g00280.1.sm.mkhc, Zpz_sc00013.1.g01170.1.am.mk, Zpz_sc00194.1.g00100.1.sm.mkhc, Zpz_sc00339.1.g00260.1.sm.mk, Zpz_sc00020.1.g01020.1.sm.mkhc, Zpz_sc01210.1.g00030.1.am.mkhc, Zpz_sc00851.1.g00200.1.am.mk, Zpz_sc01178.1.g00160.1.sm.mk, Zpz_sc00077.1.g00290.1.sm.mkhc, Zpz_sc00586.1.g00020.1.sm.mkhc, Zpz_sc00221.1.g00310.1.sm.mk,
Zpz_sc00495.1.g00400.1.sm.mkhc, Zpz_sc00894.1.g00180.1.sm.mk, Zpz_sc04764.1.g00020.1.sm.mkhc, Zpz_sc00391.1.g00290.1.sm.mkhc, Zpz_sc00804.1.g00120.1.sm.mk, Zpz_sc00573.1.g00020.1.sm.mk, Zpz_sc00053.1.g00630.1.am.mk, Zpz_sc00382.1.g00420.1.sm.mkhc, Zpz_sc00905.1.g00130.1.am.mk, Zpz_sc02285.1.g00030.1.sm.mkhc, Zpz_sc00906.1.g00050.1.sm.mkhc, Zpz_sc00688.1.g00160.1.sm.mkhc, Zpz_sc02118.1.g00160.1.am.mk, Zpz_sc00274.1.g00090.1.am.mk, Zpz_sc02228.1.g00090.1.am.mk, Zpz_sc00418.1.g00190.1.sm.mkhc, Zpz_sc00208.1.g00140.1.sm.mk, Zpz_sc03688.1.g00010.1.sm.mk, Zpz_sc00524.1.g00050.1.sm.mkhc, Zpz_sc01078.1.g00130.1.sm.mk, Zpz_sc00530.1.g00150.1.sm.mkhc, Zpz_sc00014.1.g00170.1.sm.mk, Zpz_sc00703.1.g00110.1.sm.mkhc, Zpz_sc00379.1.g00100.1.am.mk, Zpz_sc00876.1.g00020.1.sm.mkhc,
Zpz_sc00522.1.g00240.1.sm.mk, Zpz_sc01212.1.g00150.1.am.mkhc, Zpz_sc00034.1.g00700.1.am.mkhc, Zpz_sc02047.1.g00050.1.am.mkhc, Zpz_sc00171.1.g00180.1.am.mk, Zpz_sc04534.1.g00020.1.am.mkhc, Zpz_sc00916.1.g00130.1.sm.mkhc, Zpz_sc00035.1.g00090.1.am.mk, Zpz_sc00196.1.g00260.1.sm.mkhc, Zpz_sc00526.1.g00160.1.sm.mkhc, Zpz_sc01019.1.g00240.1.sm.mkhc, Zpz_sc00760.1.g00240.1.sm.mkhc, Zpz_sc00647.1.g00010.1.sm.mkhc, Zpz_sc00420.1.g00220.1.am.mkhc, Zpz_sc00923.1.g00160.1.am.mk, Zpz_sc01491.1.g00090.1.am.mkhc, Zpz_sc00084.1.g00230.1.sm.mkhc, Zpz_sc01468.1.g00110.1.sm.mkhc, Zpz_sc01879.1.g00190.1.sm.mkhc, Zpz_sc00896.1.g00200.1.sm.mk, Zpz_sc02535.1.g00060.1.sm.mk, Zpz_sc03281.1.g00070.1.am.mk, Zpz_sc01762.1.g00080.1.sm.mkhc, Zpz_sc00077.1.g00520.1.am.mkhc, Zpz_sc00470.1.g00220.1.am.mk,
Zpz_sc00036.1.g01020.1.sm.mkhc, Zpz_sc01196.1.g00020.1.am.mk, Zpz_sc04528.1.g00020.1.sm.mk, Zpz_sc00836.1.g00140.1.sm.mkhc, Zpz_sc02091.1.g00010.1.sm.mkhc, Zpz_sc00063.1.g00410.1.am.mk, Zpz_sc02678.1.g00020.1.sm.mkhc, Zpz_sc01559.1.g00020.1.sm.mk, Zpz_sc02349.1.g00080.1.sm.mkhc, Zpz_sc00375.1.g00150.1.sm.mkhc, Zpz_sc00157.1.g00550.1.am.mk, Zpz_sc03698.1.g00040.1.am.mk, Zpz_sc03728.1.g00040.1.am.mk, Zpz_sc00769.1.g00030.1.am.mkhc, Zpz_sc00160.1.g00390.1.sm.mkhc, Zpz_sc03264.1.g00070.1.am.mkhc, Zpz_sc00316.1.g00030.1.sm.mkhc, Zpz_sc00109.1.g00380.1.am.mk, Zpz_sc03678.1.g00050.1.sm.mkhc, Zpz_sc01439.1.g00110.1.am.mk, Zpz_sc00691.1.g00180.1.am.mkhc, Zpz_sc01548.1.g00140.1.am.mk, Zpz_sc00522.1.g00030.1.sm.mkhc, Zpz_sc03377.1.g00020.1.sm.mk, Zpz_sc00283.1.g00020.1.sm.mkhc,
Zpz_sc00142.1.g00630.1.sm.mkhc, Zpz_sc01258.1.g00140.1.am.mk, Zpz_sc00928.1.g00040.1.sm.mkhc, Zpz_sc02550.1.g00010.1.sm.mkhc, Zpz_sc00309.1.g00490.1.sm.mk, Zpz_sc02339.1.g00110.1.sm.mkhc, Zpz_sc00026.1.g00720.1.am.mk, Zpz_sc05037.1.g00030.1.sm.mk, Zpz_sc00328.1.g00150.1.am.mk, Zpz_sc00113.1.g00460.1.am.mk, Zpz_sc00239.1.g00310.1.sm.mk, Zpz_sc02508.1.g00110.1.am.mk, Zpz_sc03500.1.g00010.1.sm.mk, Zpz_sc03056.1.g00090.1.sm.mk, Zpz_sc00314.1.g00040.1.sm.mk, Zpz_sc00181.1.g00140.1.am.mk, Zpz_sc02094.1.g00060.1.sm.mk, Zpz_sc02791.1.g00020.1.sm.mk, Zpz_sc02181.1.g00070.1.am.mk, Zpz_sc04280.1.g00070.1.sm.mk, Zpz_sc00016.1.g00350.1.sm.mk, Zpz_sc00007.1.g00280.1.sm.mk, Zpz_sc00470.1.g00360.1.sm.mkhc, Zpz_sc02133.1.g00100.1.sm.mkhc, Zpz_sc00004.1.g01480.1.sm.mkhc,
Zpz_sc02323.1.g00030.1.am.mk, Zpz_sc03062.1.g00040.1.sm.mkhc, Zpz_sc02070.1.g00040.1.am.mk, Zpz_sc03824.1.g00060.1.am.mkhc, Zpz_sc00521.1.g00140.1.sm.mk, Zpz_sc00200.1.g00380.1.sm.mkhc, Zpz_sc01098.1.g00190.1.am.mk, Zpz_sc00740.1.g00140.1.sm.mkhc, Zpz_sc00027.1.g00530.1.sm.mkhc, Zpz_sc02207.1.g00040.1.sm.mkhc, Zpz_sc00079.1.g00600.1.sm.mk, Zpz_sc00238.1.g00080.1.sm.mk, Zpz_sc01414.1.g00030.1.sm.mkhc, Zpz_sc00175.1.g00180.1.sm.mk, Zpz_sc01068.1.g00070.1.am.mk, Zpz_sc00418.1.g00320.1.sm.mk, Zpz_sc03349.1.g00030.1.am.mkhc, Zpz_sc00137.1.g00050.1.sm.mk, Zpz_sc01860.1.g00130.1.am.mk, Zpz_sc01864.1.g00020.1.am.mk, Zpz_sc00001.1.g00520.1.sm.mk, Zpz_sc00579.1.g00340.1.am.mk, Zpz_sc02791.1.g00010.1.am.mk, Zpz_sc01794.1.g00040.1.am.mk, Zpz_sc00427.1.g00070.1.sm.mk,
Zpz_sc00534.1.g00210.1.sm.mk, Zpz_sc03392.1.g00020.1.am.mkhc, Zpz_sc02582.1.g00010.1.am.mk, Zpz_sc00414.1.g00190.1.sm.mk, Zpz_sc00050.1.g00410.1.sm.mkhc, Zpz_sc02414.1.g00150.1.sm.mkhc, Zpz_sc00696.1.g00010.1.am.mk, Zpz_sc00716.1.g00040.1.sm.mk, Zpz_sc00265.1.g00040.1.sm.mkhc, Zpz_sc02417.1.g00060.1.sm.mkhc, Zpz_sc00048.1.g00050.1.am.mk, Zpz_sc00588.1.g00130.1.am.mk, Zpz_sc00039.1.g00700.1.sm.mkhc, Zpz_sc02157.1.g00040.1.sm.mkhc, Zpz_sc00026.1.g00900.1.sm.mkhc, Zpz_sc01714.1.g00120.1.am.mk, Zpz_sc00002.1.g00840.1.sm.mkhc, Zpz_sc00037.1.g00190.1.sm.mkhc, Zpz_sc03388.1.g00050.1.sm.mkhc, Zpz_sc01324.1.g00130.1.sm.mk, Zpz_sc00142.1.g00710.1.sm.mk, Zpz_sc00106.1.g00090.1.am.mk, Zpz_sc00088.1.g00030.1.sm.mkhc, Zpz_sc00022.1.g00710.1.am.mk, Zpz_sc02692.1.g00100.1.am.mkhc,
Zpz_sc00689.1.g00100.1.sm.mk, Zpz_sc01705.1.g00030.1.sm.mk, Zpz_sc00346.1.g00380.1.am.mk, Zpz_sc01224.1.g00160.1.am.mk, Zpz_sc02036.1.g00050.1.es.mkhc, Zpz_sc00088.1.g00660.1.sm.mkhc, Zpz_sc02980.1.g00060.1.sm.mkhc, Zpz_sc00549.1.g00110.1.am.mk, Zpz_sc03583.1.g00050.1.am.mk, Zpz_sc02421.1.g00070.1.am.mk, Zpz_sc00793.1.g00020.1.sm.mk, Zpz_sc00003.1.g00100.1.sm.mkhc, Zpz_sc01160.1.g00200.1.am.mk, Zpz_sc00032.1.g00290.1.sm.mkhc, Zpz_sc01494.1.g00130.1.sm.mkhc, Zpz_sc03337.1.g00030.1.sm.mkhc, Zpz_sc01781.1.g00010.1.sm.mk, Zpz_sc00058.1.g00300.1.sm.mk, Zpz_sc02895.1.g00070.1.sm.mk, Zpz_sc01230.1.g00090.1.sm.mkhc, Zpz_sc01266.1.g00090.1.am.mk, Zpz_sc00274.1.g00080.1.sm.mkhc, Zpz_sc04414.1.g00030.1.sm.mkhc, Zpz_sc01405.1.g00080.1.sm.mk, Zpz_sc02466.1.g00050.1.sm.mkhc,
Zpz_sc02250.1.g00070.1.am.mkhc, Zpz_sc04330.1.g00040.1.am.mk, Zpz_sc00951.1.g00020.1.am.mkhc, Zpz_sc02854.1.g00030.1.sm.mkhc, Zpz_sc04414.1.g00040.1.sm.mk, Zpz_sc04904.1.g00030.1.am.mk, Zpz_sc03258.1.g00080.1.sm.mk, Zpz_sc03060.1.g00070.1.sm.mkhc, Zpz_sc00346.1.g00420.1.sm.mkhc, Zpz_sc00807.1.g00070.1.sm.mk, Zpz_sc01029.1.g00050.1.sm.mk, Zpz_sc03163.1.g00020.1.sm.mkhc, Zpz_sc01862.1.g00170.1.am.mkhc, Zpz_sc00406.1.g00260.1.sm.mk, Zpz_sc03070.1.g00070.1.sm.mkhc, Zpz_sc04399.1.g00020.1.sm.mkhc, Zpz_sc00157.1.g00290.1.am.mk, Zpz_sc03054.1.g00040.1.sm.mkhc, Zpz_sc02493.1.g00060.1.sm.mk, Zpz_sc01142.1.g00150.1.am.mk, Zpz_sc00017.1.g01430.1.sm.mkhc, Zpz_sc03052.1.g00050.1.sm.mkhc, Zpz_sc01092.1.g00210.1.am.mkhc, Zpz_sc02364.1.g00020.1.sm.mk, Zpz_sc00046.1.g00860.1.sm.mkhc,
Zpz_sc02775.1.g00030.1.sm.mkhc, Zpz_sc05294.1.g00010.1.am.mkhc, Zpz_sc00668.1.g00110.1.sm.mkhc, Zpz_sc00699.1.g00060.1.sm.mk, Zpz_sc00707.1.g00240.1.am.mk, Zpz_sc04823.1.g00030.1.am.mk, Zpz_sc00844.1.g00230.1.am.mkhc, Zpz_sc03057.1.g00020.1.sm.mkhc, Zpz_sc01038.1.g00150.1.sm.mk, Zpz_sc02835.1.g00020.1.sm.mkhc, Zpz_sc00695.1.g00200.1.sm.mk, Zpz_sc00088.1.g00210.1.am.mkhc, Zpz_sc01370.1.g00090.1.sm.mkhc, Zpz_sc03305.1.g00050.1.sm.mk, Zpz_sc00084.1.g00110.1.sm.mk, Zpz_sc02440.1.g00010.1.sm.mk, Zpz_sc00004.1.g01580.1.sm.mk, Zpz_sc01298.1.g00120.1.sm.mk, Zpz_sc00530.1.g00180.1.sm.mk, Zpz_sc01210.1.g00140.1.am.mk, Zpz_sc00103.1.g00160.1.sm.mkhc, Zpz_sc02206.1.g00110.1.am.mk, Zpz_sc03632.1.g00050.1.sm.mk, Zpz_sc00001.1.g02550.1.sm.mkhc, Zpz_sc00105.1.g00320.1.am.mk,
Zpz_sc01812.1.g00060.1.am.mkhc, Zpz_sc00148.1.g00050.1.sm.mkhc, Zpz_sc01928.1.g00140.1.sm.mk, Zpz_sc00764.1.g00040.1.sm.mkhc, Zpz_sc00358.1.g00160.1.sm.mkhc, Zpz_sc00523.1.g00200.1.sm.mk, Zpz_sc03656.1.g00030.1.sm.mk, Zpz_sc02068.1.g00070.1.sm.mkhc, Zpz_sc01134.1.g00090.1.am.mk, Zpz_sc02075.1.g00170.1.sm.mkhc, Zpz_sc00370.1.g00260.1.am.mk, Zpz_sc00368.1.g00330.1.am.mk, Zpz_sc00232.1.g00550.1.am.mk, Zpz_sc01518.1.g00050.1.sm.mkhc, Zpz_sc02109.1.g00110.1.am.mk, Zpz_sc01539.1.g00020.1.sm.mkhc, Zpz_sc00096.1.g00250.1.sm.mkhc, Zpz_sc00365.1.g00070.1.sm.mkhc, Zpz_sc00004.1.g01350.1.am.mk, Zpz_sc02033.1.g00040.1.am.mkhc, Zpz_sc00013.1.g01230.1.sm.mk, Zpz_sc02446.1.g00110.1.am.mk, Zpz_sc01200.1.g00040.1.am.mk, Zpz_sc02243.1.g00090.1.am.mk, Zpz_sc02720.1.g00080.1.am.mk,
Zpz_sc02348.1.g00060.1.am.mk, Zpz_sc01034.1.g00110.1.sm.mkhc, Zpz_sc02126.1.g00060.1.sm.mkhc, Zpz_sc03627.1.g00030.1.am.mkhc, Zpz_sc03090.1.g00040.1.sm.mk, Zpz_sc00720.1.g00020.1.am.mkhc, Zpz_sc00911.1.g00040.1.am.mk, Zpz_sc00565.1.g00140.1.am.mkhc, Zpz_sc01070.1.g00130.1.am.mk, Zpz_sc00086.1.g00080.1.sm.mk, Zpz_sc00213.1.g00100.1.sm.mkhc, Zpz_sc00385.1.g00310.1.sm.mkhc, Zpz_sc01210.1.g00090.1.sm.mk, Zpz_sc00717.1.g00250.1.sm.mk, Zpz_sc01733.1.g00040.1.sm.mk, Zpz_sc01241.1.g00150.1.am.mkhc, Zpz_sc00367.1.g00030.1.am.mk, Zpz_sc02967.1.g00070.1.am.mk, Zpz_sc00550.1.g00380.1.am.mkhc, Zpz_sc00090.1.g00680.1.am.mk, Zpz_sc00928.1.g00100.1.am.mkhc, Zpz_sc01536.1.g00140.1.sm.mk, Zpz_sc00001.1.g02600.1.sm.mk, Zpz_sc01702.1.g00060.1.am.mk, Zpz_sc02059.1.g00080.1.am.mk,
Zpz_sc00232.1.g00120.1.am.mk, Zpz_sc00018.1.g00200.1.sm.mk, Zpz_sc02611.1.g00100.1.am.mk, Zpz_sc03018.1.g00140.1.sm.mk, Zpz_sc01728.1.g00040.1.am.mk, Zpz_sc01138.1.g00040.1.sm.mk, Zpz_sc00016.1.g01490.1.sm.mkhc, Zpz_sc03281.1.g00060.1.sm.mkhc, Zpz_sc00697.1.g00020.1.sm.mk, Zpz_sc02477.1.g00090.1.am.mk, Zpz_sc02953.1.g00010.1.am.mk, Zpz_sc00845.1.g00140.1.sm.mk, Zpz_sc00986.1.g00180.1.sm.mkhc, Zpz_sc00012.1.g00790.1.sm.mk, Zpz_sc00598.1.g00120.1.sm.mk, Zpz_sc00175.1.g00160.1.am.mk, Zpz_sc00579.1.g00330.1.am.mk, Zpz_sc03328.1.g00070.1.am.mk, Zpz_sc00526.1.g00210.1.sm.mkhc, Zpz_sc00092.1.g00030.1.am.mk, Zpz_sc00935.1.g00220.1.am.mk, Zpz_sc00130.1.g00240.1.am.mk, Zpz_sc04360.1.g00020.1.sm.mkhc, Zpz_sc01280.1.g00130.1.sm.mk, Zpz_sc00375.1.g00170.1.sm.mkhc,
Zpz_sc00978.1.g00070.1.am.mkhc, Zpz_sc00057.1.g00370.1.sm.mkhc, Zpz_sc00001.1.g01120.1.am.mkhc, Zpz_sc00194.1.g00110.1.am.mk, Zpz_sc01171.1.g00020.1.sm.mkhc, Zpz_sc00007.1.g01830.1.am.mk, Zpz_sc02373.1.g00100.1.sm.mkhc, Zpz_sc00406.1.g00080.1.sm.mk, Zpz_sc00605.1.g00020.1.sm.mkhc, Zpz_sc00104.1.g00630.1.am.mk, Zpz_sc00733.1.g00210.1.am.mk, Zpz_sc00201.1.g00010.1.sm.mk, Zpz_sc01160.1.g00190.1.sm.mk, Zpz_sc02764.1.g00080.1.am.mk, Zpz_sc00479.1.g00020.1.am.mk, Zpz_sc00350.1.g00110.1.sm.mk, Zpz_sc00780.1.g00060.1.sm.mk, Zpz_sc00740.1.g00120.1.am.mk, Zpz_sc01993.1.g00050.1.sm.mkhc, Zpz_sc00986.1.g00150.1.sm.mk, Zpz_sc01882.1.g00100.1.sm.mkhc, Zpz_sc03239.1.g00060.1.sm.mk, Zpz_sc00483.1.g00160.1.sm.mk, Zpz_sc00461.1.g00200.1.am.mk, Zpz_sc01192.1.g00230.1.sm.mkhc
